Pathway: Glycine, serine and threonine metabolism - Pseudoglutamicibacter albus
KEGG pathway palu00260
Organism: Pseudoglutamicibacter albus (Prokaryotes > Bacteria > Actinomycetota > Pseudoglutamicibacter)
Genes are placed on KEGG's reference pathway by orthology. The organism may not use every step.
Only part of this genome's gene assignments is listed here.
Class: Metabolism > Amino acid metabolism

[Threonine biosynthesis, aspartate => homoserine => threonine (module M00018, complete in this genome)]
(1) L-Aspartate => 4-Phospho-L-aspartate. ATP + L-Aspartate <=> ADP + 4-Phospho-L-aspartate (R00480, EC 2.7.2.4). Catalysed by aspartate kinase: CJ193_004375.
(2) 4-Phospho-L-aspartate => L-Aspartate 4-semialdehyde. L-Aspartate 4-semialdehyde + Orthophosphate + NADP+ <=> 4-Phospho-L-aspartate + NADPH + H+ (R02291, EC 1.2.1.11). Catalysed by aspartate-semialdehyde dehydrogenase: asd (CJ193_007100).
(3) L-Aspartate 4-semialdehyde <=> L-Homoserine. L-Homoserine + NAD+ <=> L-Aspartate 4-semialdehyde + NADH + H+ (R01773, EC 1.1.1.3). Catalysed by homoserine dehydrogenase: CJ193_009110. Alternatively: L-Homoserine + NADP+ <=> L-Aspartate 4-semialdehyde + NADPH + H+ (R01775, EC 1.1.1.3). Catalysed by homoserine dehydrogenase: CJ193_009110.
(4) L-Homoserine => O-Phospho-L-homoserine. ATP + L-Homoserine <=> ADP + O-Phospho-L-homoserine (R01771, EC 2.7.1.39). Catalysed by homoserine kinase: thrB (CJ193_009120).
(5) O-Phospho-L-homoserine => L-Threonine. O-Phospho-L-homoserine + H2O <=> L-Threonine + Orthophosphate (R01466, EC 4.2.3.1). Catalysed by threonine synthase: thrC (CJ193_009115).

[Serine biosynthesis, glycerate-3P => serine (module M00020, complete in this genome)]
(1) 3-Phospho-D-glycerate <=> 3-Phosphonooxypyruvate. 3-Phospho-D-glycerate + NAD+ <=> 3-Phosphonooxypyruvate + NADH + H+ (R01513, EC 1.1.1.95). Catalysed by D-3-phosphoglycerate dehydrogenase / 2-oxoglutarate reductase: serA (CJ193_009380).
(2) 3-Phosphonooxypyruvate <=> O-Phospho-L-serine. O-Phospho-L-serine + 2-Oxoglutarate <=> 3-Phosphonooxypyruvate + L-Glutamate (R04173, EC 2.6.1.52). Catalysed by phosphoserine aminotransferase: serC (CJ193_003285).
(3) O-Phospho-L-serine => L-Serine. O-Phospho-L-serine + H2O <=> L-Serine + Orthophosphate (R00582, EC 3.1.3.3). Catalysed by phosphoserine phosphatase: serB (CJ193_001200).

[Glycine cleavage system (module M00621, complete in this genome)]
(1) Glycine + Lipoylprotein <=> [Protein]-S8-aminomethyldihydrolipoyllysine + CO2 (R03425, EC 1.4.4.2). Catalysed by glycine cleavage system P protein (glycine dehydrogenase): gcvP (CJ193_006265).
(2) [Protein]-S8-aminomethyldihydrolipoyllysine + Tetrahydrofolate <=> Dihydrolipoylprotein + 5,10-Methylenetetrahydrofolate + Ammonia (R04125, EC 2.1.2.10). Catalysed by glycine cleavage system T protein (aminomethyltransferase): gcvT (CJ193_006270).
(3) Dihydrolipoylprotein => Lipoylprotein. Dihydrolipoylprotein + NAD+ <=> Lipoylprotein + NADH + H+ (R03815, EC 1.8.1.4). Catalysed by dihydrolipoyl dehydrogenase: lpdA (CJ193_008715).
(4) From the substrate of step 2: Glycine + Tetrahydrofolate => Ammonia + 5,10-Methylenetetrahydrofolate. Glycine + Tetrahydrofolate + NAD+ <=> 5,10-Methylenetetrahydrofolate + Ammonia + CO2 + NADH + H+ (R01221, EC 1.4.1.27). Catalysed by glycine cleavage system P protein (glycine dehydrogenase): gcvP; dihydrolipoyl dehydrogenase: lpdA; glycine cleavage system T protein (aminomethyltransferase): gcvT; glycine cleavage system H protein: gcvH (CJ193_006275).

[Further reactions]
* Glycine <=> L-Serine. 5,10-Methylenetetrahydrofolate + Glycine + H2O <=> Tetrahydrofolate + L-Serine (R00945, EC 2.1.2.1). Catalysed by glycine hydroxymethyltransferase: glyA (CJ193_003100).
* L-Serine => Pyruvate. L-Serine <=> Pyruvate + Ammonia (R00220, EC 4.3.1.19). Catalysed by threonine dehydratase: ilvA (CJ193_002965).
* L-Serine + L-Homocysteine => L-Cystathionine. L-Serine + L-Homocysteine <=> L-Cystathionine + H2O (R01290, EC 4.2.1.22). Catalysed by cystathionine beta-synthase: CJ193_007045.
* Glycine <=> L-2-Amino-3-oxobutanoic acid. Acetyl-CoA + Glycine <=> CoA + L-2-Amino-3-oxobutanoic acid (R00371, EC 2.3.1.29). Catalysed by glycine C-acetyltransferase: CJ193_007165.
* L-Threonine => 2-Oxobutanoate. L-Threonine <=> 2-Oxobutanoate + Ammonia (R00996, EC 4.3.1.19). Catalysed by threonine dehydratase: ilvA.
* L-Threonine => L-2-Amino-3-oxobutanoic acid. L-Threonine + NAD+ <=> L-2-Amino-3-oxobutanoic acid + NADH + H+ (R01465, EC 1.1.1.103). Catalysed by threonine 3-dehydrogenase: tdh (CJ193_007160).
* L-Serine => L-Cysteine. L-Serine + Hydrogen sulfide <=> L-Cysteine + H2O (R00891, EC 4.2.1.22). Catalysed by cystathionine beta-synthase: CJ193_007045.
* L-Serine => L-Tryptophan. L-Serine + Indoleglycerol phosphate <=> L-Tryptophan + D-Glyceraldehyde 3-phosphate + H2O (R02722, EC 4.2.1.20). Catalysed by tryptophan synthase alpha chain: trpA (CJ193_001550); tryptophan synthase beta chain: trpB (CJ193_001555).
* 2-Phospho-D-glycerate <=> 3-Phospho-D-glycerate (R01518, EC 5.4.2.11). Catalysed by 2,3-bisphosphoglycerate-dependent phosphoglycerate mutase: CJ193_003455.

[Modules complete in this genome]
* Serine biosynthesis, glycerate-3P => serine (M00020)
* Threonine biosynthesis, aspartate => homoserine => threonine (M00018)
* Glycine cleavage system (M00621)
